tRNA modification in Desulfopila IMCC35008

Genome GCF_010646885.2 (Thermodesulfobacteriota); 39 of 67 orthologous groups present.

- DusA, tRNA-dihydrouridine synthase (COG0042; EC 1.3.1.91): GA520_RS03975 (WP_240910130.1, 297 aa), GA520_RS10585 (WP_163336636.1, 316 aa), GA520_RS10645 (WP_163336627.1, 339 aa)
- MiaA, tRNA A37 N6-isopentenylltransferase MiaA (COG0324; EC 2.5.1.75): GA520_RS10165 (WP_163336715.1, 323 aa)
- MiaB, tRNA A37 methylthiotransferase MiaB (COG0621; EC 2.8.4.3): GA520_RS00385 (WP_163337053.1, 445 aa), GA520_RS10180 (WP_240910069.1, 443 aa), GA520_RS11185 (WP_163340058.1, 436 aa)
- TsaB, tRNA A37 threonylcarbamoyladenosine modification protein TsaB (COG1214): GA520_RS02640 (WP_163340027.1, 240 aa)
- TsaC, tRNA A37 threonylcarbamoyladenosine synthetase subunit TsaC/SUA5/YrdC (COG0009; EC 2.7.7.87): GA520_RS09845 (WP_163336772.1, 208 aa), GA520_RS17610 (WP_163337733.1, 202 aa)
- TsaD, tRNA A37 threonylcarbamoyltransferase TsaD (COG0533; EC 2.3.1.234): GA520_RS10000 (WP_163336744.1, 333 aa)
- TsaE, tRNA A37 threonylcarbamoyladenosine biosynthesis protein TsaE (COG0802): GA520_RS10430 (WP_163336666.1, 162 aa)
- TcdA, tRNA A37 threonylcarbamoyladenosine dehydratase (COG1179): GA520_RS25990 (WP_163336311.1, 258 aa)
- Bud32, tRNA A37 threonylcarbamoyltransferase component Bud32 (COG3642): GA520_RS16660 (WP_163338517.1, 279 aa)
- TrmD, tRNA G37 N-methylase TrmD (COG0336; EC 2.1.1.228): GA520_RS04615 (WP_240910222.1, 269 aa)
- MnmA, tRNA U34 2-thiouridine synthase MnmA/TrmU, contains the PP-loop ATPase domain (COG0482; EC 2.8.1.13): GA520_RS03965 (WP_163337983.1, 348 aa), GA520_RS11180 (WP_163340057.1, 344 aa)
- MnmE, tRNA U34 5-carboxymethylaminomethyl modifying GTPase MnmE/TrmE (COG0486): GA520_RS00605 (WP_163337093.1, 463 aa)
- MnmG, tRNA U34 5-carboxymethylaminomethyl modifying enzyme MnmG/GidA (COG0445): GA520_RS00570 (WP_163337087.1, 627 aa)
- PcnB, tRNA nucleotidyltransferase/poly(A) polymerase (COG0617; EC 2.7.7.72): GA520_RS01680 (WP_163340330.1, 899 aa), GA520_RS04015 (WP_163337973.1, 501 aa), GA520_RS25715 (WP_163336259.1, 456 aa)
- QueA, S-adenosylmethionine:tRNA-ribosyltransferase-isomerase (queuine synthetase) (COG0809; EC 2.4.99.17): GA520_RS03705 (WP_163338030.1, 358 aa)
- QueD, 6-pyruvoyl-tetrahydropterin synthase (COG0720; EC 4.1.2.50): GA520_RS10270 (WP_240910067.1, 137 aa)
- QueG, Epoxyqueuosine reductase QueG (queuosine biosynthesis) (COG1600; EC 1.17.99.6): GA520_RS07605 (WP_163339534.1, 394 aa), GA520_RS13490 (WP_163338391.1, 260 aa), GA520_RS17700 (WP_205749254.1, 289 aa)
- SelU, tRNA 2-selenouridine synthase SelU, contains rhodanese domain (COG2603; EC 2.5.1.-): GA520_RS00080 (WP_163336994.1, 355 aa)
- SpoU, tRNA G18 (ribose-2'-O)-methylase SpoU (COG0566; EC 2.1.1.34): GA520_RS01005 (WP_205749222.1, 166 aa), GA520_RS03675 (WP_163338036.1, 272 aa), GA520_RS12705 (WP_163340534.1, 189 aa), GA520_RS17800 (WP_163337765.1, 164 aa)
- TadA, tRNA(Arg) A34 adenosine deaminase TadA (COG0590; EC 3.5.4.33): GA520_RS05610 (WP_240910268.1, 142 aa), GA520_RS09565 (WP_240910077.1, 172 aa)
- RluF, tRNA(Tyr)-35 pseudouridylate synthase RluF (COG1187): GA520_RS00395 (WP_163337055.1, 238 aa)
- Tgt, Queuine/archaeosine tRNA-ribosyltransferase (COG0343; EC 2.4.2.29): GA520_RS17575 (WP_163337727.1, 372 aa)
- TilS, tRNA(Ile)-lysidine synthase TilS/MesJ or tRNA-C32 2-thiocytidine synthase TtcA (COG0037; EC 6.3.4.19;EC 2.8.1.-): GA520_RS05895 (WP_240910199.1, 244 aa), GA520_RS09300 (WP_163336873.1, 473 aa)
- Trm4, tRNA-C34 or C48 C5-methylase Trm4/Trm9 (COG0144; EC:2.1.1.229;EC 2.1.1.-): GA520_RS26065 (WP_163336323.1, 454 aa)
- Trm5, tRNA-G37 N-methylase Trm5 (COG2520; EC 2.1.1.228): GA520_RS22890 (WP_163335744.1, 281 aa)
- Trm7, tRNA-C32/G34 (ribose-2'-O)-methylase Trm7 (COG0293; EC 2.1.1.205): GA520_RS04020 (WP_163337972.1, 205 aa)
- TrmA, tRNA/tmRNA/rRNA uracil-C5-methylase, TrmA/RlmC/RlmD family (COG2265; EC 2.1.1.35;EC 2.1.1.189;EC 2.1.1.190): GA520_RS13855 (WP_163338321.1, 442 aa)
- TrmFO, Folate-dependent tRNA-U54 methylase TrmFO/GidA (COG1206; EC 2.1.1.74): GA520_RS13750 (WP_163338340.1, 436 aa)
- TrmJ, tRNA-C32,U32 (ribose-2'-O)-methylase TrmJ or a related methyltransferase (COG0565; EC 2.1.1.200): GA520_RS02105 (WP_240910239.1, 245 aa)
- CmoM, tRNA-U34 5-carboxymethoxyuridine methylase CmoM (COG2227; EC:2.1.1.-): GA520_RS00575 (WP_163337088.1, 275 aa), GA520_RS04905 (WP_163339667.1, 263 aa), GA520_RS08855 (WP_240910206.1, 236 aa), GA520_RS21125 (WP_163337564.1, 278 aa)
- TapT, tRNA-U47 aminocarboxypropyltransferase TapT (COG1187; EC:2.5.1.25): GA520_RS00395 (WP_163337055.1, 238 aa)
- TrmK, tRNA-A22 N1-methylase (COG2384; EC 2.1.1.217): GA520_RS26825 (WP_163336952.1, 234 aa)
- TrmL, tRNA(Leu) C34 or U34 (ribose-2'-O)-methylase TrmL, contains SPOUT domain (COG0219; EC 2.1.1.207): GA520_RS10155 (WP_163336717.1, 155 aa)
- TrmN6, tRNA1(Val) A37 N6-methylase TrmN6 (COG4123; EC 2.1.1.223): GA520_RS10265 (WP_163336696.1, 254 aa)
- TrmO, tRNA (Thr-GGU) A37 N6-methylase (COG1720; EC 2.1.1.-): GA520_RS17015 (WP_163337622.1, 157 aa), GA520_RS23815 (WP_163335914.1, 238 aa)
- Trm14, tRNA-G6 N2-methylase Trm14 (COG0116; EC 2.1.1.256): GA520_RS23855 (WP_240910030.1, 721 aa)
- TruA, tRNA-U38,U39,U40 pseudouridine synthase TruA (COG0101; EC 5.4.99.12): GA520_RS01010 (WP_163337167.1, 260 aa), GA520_RS05860 (WP_163339125.1, 253 aa)
- TruB, tRNA-U55 pseudouridine synthase TruB (COG0130; EC 5.4.99.25): GA520_RS13605 (WP_163338369.1, 245 aa)
- Tyw1, Wyosine [tRNA(Phe)-imidazoG37] synthetase (COG0731; EC 4.1.3.44): GA520_RS03640 (WP_240910134.1, 432 aa)
Not found in this genome: MiaE (COG4445), Pcc1 (COG2892), Trm11 (COG1041), TrmB (COG0220), MnmC (COG4121), QueC (COG0603), QueE (COG0602), QueFC (COG0780), CCA1 (COG1746), Cgi121 (COG1617), Gcd14 (COG2519), Pus10 (COG1258), SEN2 (COG1676), Tan1 (COG1818), Thg1 (COG4021), TiaS (COG1571), TmcA (COG1444), TmcAL (COG1323), Trl1 (COG5324), Dcm (COG0270), CmoB (COG0500), TrmR (COG4122), TrmY (COG1901), Trm1 (COG1867), Trm10 (COG2419), TruD (COG0585), Tyw3 (COG1590),  (COG2117)
